Creatine biosynthesis in Eleutherodactylus coqui

Class: Amine and polyamine biosynthesis. Proteins placed by automatic annotation (unreviewed entries).

Sub-pathway: creatine from L-arginine and glycine
Step 1 of 2: glycine amidinotransferase (EC 2.1.4.1). Genes: GDO78_005336 (A0A8J6FME4)
  L-arginine + glycine = guanidinoacetate + L-ornithine [RHEA:13201]
Step 2 of 2: guanidinoacetate N-methyltransferase (EC 2.1.1.2). Genes: GDO78_022539 (A0A8J6JYE6)
  guanidinoacetate + S-adenosyl-L-methionine = creatine + S-adenosyl-L-homocysteine + H(+) [RHEA:10656]
